Novobiocin biosynthesis in Listeria innocua serovar 6a (strain CLIP 11262)
Subsystem of Path2Models BMID000000141186, a genome-scale metabolic model of Listeria innocua serovar 6a (strain CLIP 11262). It holds 2 reactions and 3 genes.
The model assigns no subsystems; reactions are grouped by the KEGG pathway of their KEGG reaction, so a group may be only a fragment of its pathway. Arrows are two-way because the pipeline did not curate directions.

1. L-tyrosine:2-oxoglutarate aminotransferase (MNXR32524_i), EC 2.6.1.1, 2.6.1.5, 2.6.1.57, 2.6.1.9
   2-oxoglutarate + L-tyrosine zwitterion ⇌ 3-(4-hydroxyphenyl)pyruvate + L-glutamate  (intracellular)
   Genes: LIN_RS10350 or hisC

2. Prephenate:NAD+ oxidoreductase(decarboxylating) (MNXR4402_i), EC 1.3.1.12, 1.3.1.43, 1.3.1.52
   prephenate + NAD(+) ⇌ NADH(2-) + CO(2) + 3-(4-hydroxyphenyl)pyruvate  (intracellular)
   Genes: LIN_RS10485

Genes: LIN_RS10350, hisC, LIN_RS10485